# Carbapenem biosynthesis - Gordonia polyisoprenivorans
KEGG pathway gpo00332
Organism: Gordonia polyisoprenivorans (Prokaryotes > Bacteria > Actinomycetota > Gordonia)
Derived from the reference map by orthology, which does not show that the pathway is active here.
Class: Metabolism > Biosynthesis of other secondary metabolites

[Reactions]
L-Glutamate => L-Glutamyl 5-phosphate. ATP + L-Glutamate <=> ADP + L-Glutamyl 5-phosphate (R00239, EC 2.7.2.11). Catalysed by glutamate 5-kinase: proB (GPOL_c19630).
L-Glutamyl 5-phosphate => L-Glutamate 5-semialdehyde. L-Glutamate 5-semialdehyde + Orthophosphate + NADP+ <=> L-Glutamyl 5-phosphate + NADPH + H+ (R03313, EC 1.2.1.41). Catalysed by glutamate-5-semialdehyde dehydrogenase: proA (GPOL_c29730).
